Transport, Outer Membrane Porin in Desulfocurvus vexinensis DSM 17965
Subsystem of EMBL GEMs Desulfocurvus vexinensis DSM 17965, a genome-scale metabolic model of Desulfocurvus vexinensis DSM 17965. It holds 47 reactions and 3 genes.
The model file names no subsystems; reactions are grouped by the subsystem or pathway that their identifiers have in BiGG, VMH, KEGG or MetaCyc, so a group may be only a fragment of its pathway.

1. 3 hydroxyphenylacetic acid transport via diffusion extracellular to periplasm
   3 Hydroxyphenylacetic acid [extracellular space] ⇌ 3 Hydroxyphenylacetic acid [periplasm]

2. LalaDgluMdap (tripeptide) transport via diffusion (extracellular to periplasm)
   L-alanine-D-glutamate-meso-2,6-diaminoheptanedioate [extracellular space] ⇌ L-alanine-D-glutamate-meso-2,6-diaminoheptanedioate [periplasm]

3. Acetate transport via diffusion (extracellular to periplasm)
   Acetate [extracellular space] ⇌ Acetate [periplasm]
   Genes: WP_028586516.1 or WP_028587749.1

4. GlcNAc-anhMurNAc transport via diffusion (extracellular to periplasm)
   N-Acetyl-D-glucosamine(anhydrous)N-Acetylmuramic acid [extracellular space] ⇌ N-Acetyl-D-glucosamine(anhydrous)N-Acetylmuramic acid [periplasm]

5. Arsenite transport via diffusion (extracellular to periplasm)
   Arsenite [extracellular space] ⇌ Arsenite [periplasm]

6. Butyrate transport via diffusion (extracellular to periplasm)
   Butyrate (n-C4:0) [extracellular space] ⇌ Butyrate (n-C4:0) [periplasm]
   Genes: WP_028586516.1 or WP_028587749.1

7. Calcium (Ca+2) transport via diffusion (extracellular to periplasm), EC 3.6.3.8
   Calcium [extracellular space] ⇌ Calcium [periplasm]
   Genes: WP_028586516.1 or WP_028587749.1

8. Cadmium (Cd+2) transport via diffusion (extracellular to periplasm)
   Cadmium [extracellular space] ⇌ Cadmium [periplasm]
   Genes: WP_028586516.1 or WP_028587749.1

9. Chloride (Cl-1) transport via diffusion (extracellular to periplasm)
   Chloride [extracellular space] ⇌ Chloride [periplasm]
   Genes: WP_028586516.1 or WP_028587749.1

10. CO2 transport via diffusion (extracellular to periplasm)
   CO2 [extracellular space] ⇌ CO2 [periplasm]
   Genes: WP_028586516.1 or WP_028587749.1

11. Cobalt (Co+2) transport via diffusion (extracellular to periplasm)
   Co2+ [extracellular space] ⇌ Co2+ [periplasm]
   Genes: WP_028586516.1 or WP_028587749.1

12. Copper (Cu+2) transport via diffusion (extracellular to periplasm)
   Cu2+ [extracellular space] ⇌ Cu2+ [periplasm]
   Genes: WP_028586516.1 or WP_028587749.1

13. Decanoate transport via diffusion (extracellular to periplasm)
   Decanoate (n-C10:0) [extracellular space] ⇌ Decanoate (n-C10:0) [periplasm]

14. Ethanol transport via diffusion (extracellular to periplasm)
   Ethanol [extracellular space] ⇌ Ethanol [periplasm]
   Genes: WP_028586516.1 or WP_028587749.1

15. Iron (II) transport via diffusion (extracellular to periplasm)
   Fe2+ [extracellular space] ⇌ Fe2+ [periplasm]
   Genes: WP_028586516.1 or WP_028587749.1

16. Formate transport via diffusion (extracellular to periplasm)
   Formate [extracellular space] ⇌ Formate [periplasm]
   Genes: WP_028586516.1 or WP_028587749.1

17. D-glucuronat transport via diffusion (extracellular to periplasm)
   D-Glucuronate [extracellular space] ⇌ D-Glucuronate [periplasm]
   Genes: WP_028586516.1 or WP_028587749.1

18. L-glutamine transport via diffusion (extracellular to periplasm)
   L-Glutamine [extracellular space] ⇌ L-Glutamine [periplasm]

19. Glycerol transport via diffusion (extracellular to periplasm)
   Glycerol [extracellular space] ⇌ Glycerol [periplasm]
   Genes: WP_028586516.1 or WP_028587749.1

20. H2O transport via diffusion (extracellular to periplasm)
   H2O [extracellular space] ⇌ H2O [periplasm]
   Genes: WP_028586516.1 or WP_028586970.1 or WP_028587749.1 (can also be spontaneous)

21. Hydrogen transport via diffusion (extracellular to periplasm)
   H2 [extracellular space] ⇌ H2 [periplasm]
   Genes: WP_028586516.1 or WP_028587749.1

22. Proton transport via diffusion (extracellular to periplasm)
   H+ [extracellular space] ⇌ H+ [periplasm]
   Genes: WP_028586516.1 or WP_028587749.1

23. Hypoxanthine transport via diffusion (extracellular to periplasm)
   Hypoxanthine [extracellular space] ⇌ Hypoxanthine [periplasm]
   Genes: WP_028586516.1 or WP_028587749.1

24. L-isoleucine transport via diffusion (extracellular to periplasm)
   L-Isoleucine [extracellular space] ⇌ L-Isoleucine [periplasm]
   Genes: WP_028586516.1 or WP_028587749.1

25. Potassium transport via diffusion (extracellular to periplasm)
   Potassium [extracellular space] ⇌ Potassium [periplasm]
   Genes: WP_028586516.1 or WP_028587749.1

26. L-leucine transport via diffusion (extracellular to periplasm)
   L-Leucine [extracellular space] ⇌ L-Leucine [periplasm]
   Genes: WP_028586516.1 or WP_028587749.1

27. L-lysine transport via diffusion (extracellular to periplasm)
   L-Lysine [extracellular space] ⇌ L-Lysine [periplasm]
   Genes: WP_028586516.1 or WP_028587749.1

28. Methanol transport via diffusion (extracellular to periplasm)
   Methanol [extracellular space] ⇌ Methanol [periplasm]
   Genes: WP_028586516.1 or WP_028587749.1

29. Magnesium (Mg+2) transport via diffusion (extracellular to periplasm)
   Magnesium [extracellular space] ⇌ Magnesium [periplasm]
   Genes: WP_028586516.1 or WP_028587749.1

30. Manganese (Mn+2) transport via diffusion (extracellular to periplasm)
   Mn2+ [extracellular space] ⇌ Mn2+ [periplasm]
   Genes: WP_028586516.1 or WP_028587749.1

31. Methanesulfonate transport via diffusion (extracellular to periplasm)
   Methanesulfonate [extracellular space] ⇌ Methanesulfonate [periplasm]
   Genes: WP_028586516.1 or WP_028587749.1

32. Sodium transport via diffusion (extracellular to periplasm)
   Sodium [extracellular space] ⇌ Sodium [periplasm]
   Genes: WP_028586516.1 or WP_028587749.1

33. Ammonia transport via diffusion (extracellular to periplasm)
   Ammonium [extracellular space] ⇌ Ammonium [periplasm]
   Genes: WP_028586516.1 or WP_028587749.1 (can also be spontaneous)

34. Nickel transport via diffusion (extracellular to periplasm)
   Nickel [extracellular space] ⇌ Nickel [periplasm]
   Genes: WP_028586516.1 or WP_028587749.1

35. Nitrite transport via diffusion (extracellular to periplasm)
   Nitrite [extracellular space] ⇌ Nitrite [periplasm]
   Genes: WP_028586516.1 or WP_028587749.1

36. Nitrate transport via diffusion (extracellular to periplasm)
   Nitrate [extracellular space] ⇌ Nitrate [periplasm]
   Genes: WP_028586516.1 or WP_028587749.1

37. Octanoate transport via diffusion (extracellular to periplasm)
   Octanoate (n-C8:0) [extracellular space] ⇌ Octanoate (n-C8:0) [periplasm]

38. L-phenylalanine transport via diffusion (extracellular to periplasm)
   L-Phenylalanine [extracellular space] ⇌ L-Phenylalanine [periplasm]

39. Phosphate transport via diffusion (extracellular to periplasm)
   Phosphate [extracellular space] ⇌ Phosphate [periplasm]
   Genes: WP_028586516.1 or WP_028587749.1

40. Propionate transport via diffusion
   Propionate (n-C3:0) [extracellular space] ⇌ Propionate (n-C3:0) [periplasm]
   Genes: WP_028586516.1 or WP_028587749.1

41. Putrescine transport via diffusion (extracellular to periplasm)
   Putrescine [extracellular space] ⇌ Putrescine [periplasm]

42. Pyruvate transport via diffusion (extracellular to periplasm)
   Pyruvate [extracellular space] ⇌ Pyruvate [periplasm]
   Genes: WP_028586516.1 or WP_028587749.1

43. Sulfate transport via diffusion (extracellular to periplasm)
   Sulfate [extracellular space] ⇌ Sulfate [periplasm]
   Genes: WP_028586516.1 or WP_028587749.1

44. Thiosulfate transport via diffusion (extracellular to periplasm)
   Thiosulfate [extracellular space] ⇌ Thiosulfate [periplasm]
   Genes: WP_028586516.1 or WP_028587749.1

45. L-valine transport via diffusion (extracellular to periplasm)
   L-Valine [extracellular space] ⇌ L-Valine [periplasm]
   Genes: WP_028586516.1 or WP_028587749.1

46. L-xylulose transport via diffusion (extracellular to periplasm)
   L-Xylulose [extracellular space] ⇌ L-Xylulose [periplasm]

47. Zinc (Zn+2) transport via diffusion (extracellular to periplasm)
   Zinc [extracellular space] ⇌ Zinc [periplasm]
   Genes: WP_028586516.1 or WP_028587749.1